Regulon: Lus10017915.g targets
Species: Linum usitatissimum
Database: PlantRegMap

Targets with a motif in a conserved element (46):
Lus10000489.g, Lus10000701.g, Lus10003230.g, Lus10003330.g, Lus10004262.g, Lus10004915.g, Lus10006218.g, Lus10006384.g, Lus10006587.g, Lus10007020.g, Lus10007105.g, Lus10007137.g, Lus10007284.g, Lus10008434.g, Lus10008846.g, Lus10010732.g, Lus10013209.g, Lus10013364.g, Lus10013588.g, Lus10014853.g, Lus10016041.g, Lus10016473.g, Lus10016474.g, Lus10016880.g, Lus10017067.g,
Lus10018933.g, Lus10020486.g, Lus10021264.g, Lus10024451.g, Lus10029232.g, Lus10030385.g, Lus10030404.g, Lus10030727.g, Lus10031077.g, Lus10032899.g, Lus10032948.g, Lus10033748.g, Lus10034548.g, Lus10034704.g, Lus10036677.g, Lus10036888.g, Lus10037785.g, Lus10040004.g, Lus10040184.g, Lus10040976.g, Lus10041862.g
